Organism: Desulfovibrio fairfieldensis. Proteins placed by automatic annotation (unreviewed entries).

Sub-pathway: D-glycero-alpha-D-manno-heptose 7-phosphate and D-glycero-beta-D-manno-heptose 7-phosphate from sedoheptulose 7-phosphate
Step 1 of 1: D-sedoheptulose-7-phosphate isomerase (EC 5.3.1.28). Genes: gmhA (AXF13_06555, A0A0X8JJ85)
  2 D-sedoheptulose 7-phosphate = D-glycero-alpha-D-manno-heptose 7-phosphate + D-glycero-beta-D-manno-heptose 7-phosphate [RHEA:27489]

Pathway: D-glycero-D-manno-heptose 7-phosphate biosynthesis (carbohydrate biosynthesis) in Desulfovibrio fairfieldensis.
